Styrene degradation - Paracoccus suum
KEGG pathway pars00643
Organism: Paracoccus suum (Prokaryotes > Bacteria > Alphaproteobacteria > Paracoccus)
The steps and any description are KEGG's general ones. This genome's genes are matched to them by orthology.
Only part of this genome's gene assignments is listed here.
Class: Metabolism > Xenobiotics biodegradation and metabolism

Reactions
- Homogentisate => 4-Maleylacetoacetate. Homogentisate + Oxygen <=> 4-Maleylacetoacetate (R02519, EC 1.13.11.5). Catalysed by homogentisate 1,2-dioxygenase: DRW48_09785.
- 4-Fumarylacetoacetate => Fumarate + Acetoacetate. Acetoacetate + Fumarate <=> 4-Fumarylacetoacetate + H2O (R01364, EC 3.7.1.2). Catalysed by fumarylacetoacetase: fahA (DRW48_03425).
- 3-Vinylcatechol => 2-Hydroxy-6-oxoocta-2,4,7-trienoate. 3-Vinylcatechol + Oxygen <=> 2-Hydroxy-6-oxoocta-2,4,7-trienoate (R05404, EC 1.13.11.2). Catalysed by catechol 2,3-dioxygenase: DRW48_12985.
